Organism: Alteracholeplasma palmae J233. Proteins placed by automatic annotation (unreviewed entries).

Other members. Genes: pfs (BN85402820, U4KJV9)

Pathway: L-methionine biosynthesis via salvage pathway (amino-acid biosynthesis) in Alteracholeplasma palmae J233.
